Glycerol degradation via glycerol kinase pathway in Acinetobacter higginsii

Class: Polyol metabolism. Proteins placed by automatic annotation (unreviewed entries).

Sub-pathway: sn-glycerol 3-phosphate from glycerol
Step 1 of 1: glycerol kinase (EC 2.7.1.30). Genes: glpK (F902_01365, N9TG57)
  glycerol + ATP = sn-glycerol 3-phosphate + ADP + H(+) [RHEA:21644]
